3-methylthiopropanoate biosynthesis

Organism: Oryza meridionalis
Source: OmeridionalisCyc enzyme list, placed on PMN pathways by enzyme name (computationally predicted pathway/genome database)

Identifier: PWY-5389
Synonyms: methylthiopropionate biosynthesis
Pathway class: Sulfur-Containing Secondary Compound Biosynthesis
Evidence in the reference record: computational

Summary (from the reference record of this pathway):
General Background 3-Methylthiopropionate is produced by several routes: (i) catabolism of methionine [PMID 479166], (ii) demethylation of dimethylsulfoniopropionate in bacteria [PMID 8899985] or (iii) a shunt route of the methylthiopropionate biosynthesis. In the latter route, represented here, 1,2-dihydroxy-3-keto-5-methylthiopentene is oxidized to formate and 3-methylthioproprionate. The purpose of this shunt route, also known as the off-pathway reaction of methionine salvage, is yet unknown; it has been postulated that it might provide a mechanism for regulating methionine levels in vivo [PMID 11371200]. This Pathway in Plants: In plants, the production of 3-methylthiopropionate remains uncertain. Indeed, this compound is cytotoxic to plant cells and has been reported in leaves of cassava infected by Xanthomonas campestris as a blight-inducing toxin. and is produced by phytopathogens and by soil-organisms for which it is described as an antimicrobial substance that also affects the growth of plant seedlings [PMID 12715879]. Key Notes on the plant Enzymes: The enzyme responsible for the formation of 3-S-methylmercaptopropionate is acireductone dioxygenase. This enzyme has been found in a number of species and has been shown to be involved in the catalysis of two reactions: the Fe2+-dependent conversion of 1,2-dihydroxy-5-(methylthio)pent-1-en-3-one into 2-oxo-4-methylthiobutanoate (EC 1.13.11.53) and the Ni2+-dependent conversion of the same substrate into 3-S-methylmercaptopropionate (EC 1.13.11.54) [PMID 16989860]. This enzyme has been characterized for Klebsiella pneumoniae (see acireductone dioxygenase [Ni(II)-requiring]) and in rice. The latter was shown to catalyze mostly the Fe2+-acireductone dioxygenase step. Indeed, this enzyme appears to have a preference for Fe2+ rather than Ni2+ suggesting it might be involved mostly in the methionine salvage I (bacteria and plants) rather than the shunt pathway producing the cytotoxic compound 3-S-methylthiopropionate [PMID 16297065].

Steps:
1. 1,2-dihydroxy-5-(methylsulfanyl)pent-1-en-3-one + dioxygen => H+ + 3-(methylsulfanyl)propanoate + formate + carbon monoxide (EC 1.13.11.53; R146-RXN)
   enzyme: 1,2-dihydroxy-5-(methylthio)pent-1-en-3-one:oxygen oxidoreductase (formate- and CO-forming), encoded by OMERI10G07550

Genes (1): OMERI10G07550
